Phosphatidylinositol phosphate biosynthesis in Mumia zhuanghuii

Class: Phospholipid metabolism. Proteins placed by automatic annotation (unreviewed entries).

Member. Genes: FHE65_25455 (A0A5C4MA22), FE697_006640 (A0A5Q6RYW0)
  1,2-di-(9Z-octadecenoyl)-sn-glycero-3-cytidine-5'-diphosphate + 1D-myo-inositol 3-phosphate = 1,2-di-(9Z-octadecenoyl)-sn-glycero-3-phospho-(1D-myo-inositol-3-phosphate) + CMP + H(+) [RHEA:61216]
  a CDP-1,2-diacyl-sn-glycerol + 1D-myo-inositol 3-phosphate = a 1,2-diacyl-sn-glycero-3-phospho-(1D-myo-inositol-3-phosphate) + CMP + H(+) [RHEA:60504]
